Organism: Tsuneonella dongtanensis. Proteins placed by automatic annotation (unreviewed entries).

Other members. Genes: lspA (A6F68_00630, A0A1B2AAM8)

Pathway: lipoprotein biosynthesis (signal peptide cleavage) (protein modification) in Tsuneonella dongtanensis.
